Organism: Anthoceros agrestis
Source: MapMan bin assignment (PLAZA 5.0)

Genes assigned to this bin (2):
- AagrBONN_evm.TU.Sc2ySwM_344.935
- AagrBONN_evm.TU.Sc2ySwM_344.2749

MapMan bin: Coenzyme metabolism > chlorophyll metabolism > chlorophyll biosynthesis > protochlorophyllide oxidoreductase (POR) activities > light-dependent POR chaperone (CPP1)
Identifier: 7.13.1.4.2
Parent bin: Coenzyme metabolism > chlorophyll metabolism > chlorophyll biosynthesis > protochlorophyllide oxidoreductase (POR) activities
